# Protein homeostasis > autophagy > phagophore expansion > membrane shuttling

Organism: Micromonas commoda
Source: MapMan bin assignment (PLAZA 5.0)

Protein homeostasis > autophagy > phagophore expansion > membrane shuttling > ATG9-2-18 membrane-recruiting complex (4):
MCO03G368 MCO05G121 MCO09G116 MCO09G720

Identifier: 19.3.3.5
Parent bin: Protein homeostasis > autophagy > phagophore expansion
Child terms with annotated genes: Protein homeostasis > autophagy > phagophore expansion > membrane shuttling > ATG9-2-18 membrane-recruiting complex (4)
